Pyruvate metabolism in Parabacteroides distasonis ERR2221168
Subsystem of AGORA2 Parabacteroides distasonis ERR2221168, a genome-scale metabolic model of Parabacteroides distasonis ERR2221168, version 2.01. It holds 14 reactions and 23 genes.
Reactions are grouped by the subsystem they have in other AGORA2 strains.

- butanol + NAD+ <=> Butanal + H+ + NADH in the cytoplasm. alcohol dehydrogenase (butanol) (EC 1.1.1.-), encoded by (ERR2221168.contigs.RAST.CDS.1468 or ERR2221168.contigs.RAST.CDS.1216) and unknown gene.
- 2 Ferricytochrome c + D-lactate => 2 Ferrocytochrome C + 2 H+ + Pyruvate in the cytoplasm. D-Lactate dehydrogenase irreversible (EC 1.1.2.4, 1.1.2.5), encoded by ERR2221168.contigs.RAST.CDS.4107.
- D-lactate + NAD+ <=> H+ + NADH + Pyruvate in the cytoplasm. D-Lactate Dehydrogenase (EC 1.1.1.28), encoded by ERR2221168.contigs.RAST.CDS.4107.
- CoA + Pyruvate => Acetyl-CoA + Formate in the cytoplasm. pyruvate formate lyase (EC 2.3.1.54), encoded by ERR2221168.contigs.RAST.CDS.4319 or ERR2221168.contigs.RAST.CDS.487 or ERR2221168.contigs.RAST.CDS.2784 or ERR2221168.contigs.RAST.CDS.2785 or ERR2221168.contigs.RAST.CDS.488 or ERR2221168.contigs.RAST.CDS.4318.
- Acetyl-CoA + Carboxybiotin-carboxyl-carrier protein => Holocarboxylase (biotin covalent bound to Lys residue of apoC) + Malonyl-CoA in the cytoplasm. Acetyl-CoA:carbon-dioxide ligase (ADP-forming) (EC 6.4.1.2), encoded by (ERR2221168.contigs.RAST.CDS.1505 or ERR2221168.contigs.RAST.CDS.2431 or ERR2221168.contigs.RAST.CDS.3344) and (ERR2221168.contigs.RAST.CDS.1505 or ERR2221168.contigs.RAST.CDS.2431 or ERR2221168.contigs.RAST.CDS.3344).
- Acetyl-CoA + CO2 + Reduced ferredoxin <=> CoA + Oxidized ferredoxin + H+ + Pyruvate in the cytoplasm. Pyruvate-flavodoxin oxidoreductase (EC 1.2.7.-) (EC 1.2.7.1), encoded by ERR2221168.contigs.RAST.CDS.2957.
- H2O + Pyruvate + Ubiquinone-8 => Acetate + CO2 + Ubiquinol-8 in the cytoplasm. pyruvate oxidase (EC 1.2.2.2), encoded by ERR2221168.contigs.RAST.CDS.4181 or ERR2221168.contigs.RAST.CDS.98.
- Acetate + ATP <=> Acetyl phosphate + ADP in the cytoplasm. acetate kinase (EC 2.7.2.1), encoded by ERR2221168.contigs.RAST.CDS.2763.
- Acetyl-CoA + phosphate <=> Acetyl phosphate + CoA in the cytoplasm. phosphotransacetylase (EC 2.3.1.8), encoded by ERR2221168.contigs.RAST.CDS.2762.
- H2O + (S)-lactaldehyde + NAD+ => 2 H+ + L-lactate + NADH in the cytoplasm. Lactaldehyde Dehydrogenase (EC 1.2.1.22), encoded by ERR2221168.contigs.RAST.CDS.3283.
- D-lactate + Ubiquinone-8 => Pyruvate + Ubiquinol-8 in the cytoplasm. D-lactate dehydrogenase (EC 1.1.2.4), encoded by ERR2221168.contigs.RAST.CDS.4107.
- L-malate + NADP+ => CO2 + NADPH + Pyruvate in the cytoplasm. Malic Enzyme (NADP) (EC 1.1.1.40), encoded by ERR2221168.contigs.RAST.CDS.2913.
- Dihydroxyacetone phosphate => methylglyoxal + phosphate in the cytoplasm. Methylglyoxal Synthase (EC 4.2.3.3), encoded by ERR2221168.contigs.RAST.CDS.313 or ERR2221168.contigs.RAST.CDS.1118.
- Reduced glutathione + methylglyoxal => (R)-S-lactoylglutathionate(1-) in the cytoplasm. Lactoylglutathione Lyase (EC 4.4.1.5), encoded by ERR2221168.contigs.RAST.CDS.822 or ERR2221168.contigs.RAST.CDS.1055.